Transport reactions in Homo sapiens (part 28 of 33)
Subsystem of ecHumanGEM_batch (ecModels, model), a genome-scale metabolic model of Homo sapiens. It holds 8141 reactions and 608 genes.

7025. Transport of HisGlnAla, Extracellular (reversible)
   H+ [cytosol] + Histidyl-Glutaminyl-Alanine [cytosol] -> H+ [extracellular] + Histidyl-Glutaminyl-Alanine [extracellular]
   Genes: SLC15A1 or SLC15A2

7026. Transport of HisGlu, Extracellular
   H+ [extracellular] + Histidyl-Glutamate [extracellular] -> H+ [cytosol] + Histidyl-Glutamate [cytosol]
   Genes: SLC15A1 or SLC15A2

7027. Transport of HisGlu, Extracellular (reversible)
   H+ [cytosol] + Histidyl-Glutamate [cytosol] -> H+ [extracellular] + Histidyl-Glutamate [extracellular]
   Genes: SLC15A1 or SLC15A2

7028. Transport of HisGluGln, Extracellular
   H+ [extracellular] + Histidyl-Glutamyl-Glutamine [extracellular] -> H+ [cytosol] + Histidyl-Glutamyl-Glutamine [cytosol]
   Genes: SLC15A1 or SLC15A2

7029. Transport of HisGluGln, Extracellular (reversible)
   H+ [cytosol] + Histidyl-Glutamyl-Glutamine [cytosol] -> H+ [extracellular] + Histidyl-Glutamyl-Glutamine [extracellular]
   Genes: SLC15A1 or SLC15A2

7030. Transport of HisGlyLys, Extracellular
   H+ [extracellular] + Histidyl-Lysyl-Lysine [extracellular] -> H+ [cytosol] + Histidyl-Lysyl-Lysine [cytosol]
   Genes: SLC15A1 or SLC15A2

7031. Transport of HisGlyLys, Extracellular (reversible)
   H+ [cytosol] + Histidyl-Lysyl-Lysine [cytosol] -> H+ [extracellular] + Histidyl-Lysyl-Lysine [extracellular]
   Genes: SLC15A1 or SLC15A2

7032. Transport of HisHisLys, Extracellular
   H+ [extracellular] + Histidyl-Histidyl-Lysine [extracellular] -> H+ [cytosol] + Histidyl-Histidyl-Lysine [cytosol]
   Genes: SLC15A1 or SLC15A2

7033. Transport of HisHisLys, Extracellular (reversible)
   H+ [cytosol] + Histidyl-Histidyl-Lysine [cytosol] -> H+ [extracellular] + Histidyl-Histidyl-Lysine [extracellular]
   Genes: SLC15A1 or SLC15A2

7034. Transport of HisLysAla, Extracellular
   H+ [extracellular] + Histidyl-Lysyl-Alanine [extracellular] -> H+ [cytosol] + Histidyl-Lysyl-Alanine [cytosol]
   Genes: SLC15A1 or SLC15A2

7035. Transport of HisLysAla, Extracellular (reversible)
   H+ [cytosol] + Histidyl-Lysyl-Alanine [cytosol] -> H+ [extracellular] + Histidyl-Lysyl-Alanine [extracellular]
   Genes: SLC15A1 or SLC15A2

7036. Transport of HisLysGlu, Extracellular
   H+ [extracellular] + Histidyl-Lysyl-Glutamate [extracellular] -> H+ [cytosol] + Histidyl-Lysyl-Glutamate [cytosol]
   Genes: SLC15A1 or SLC15A2

7037. Transport of HisLysGlu, Extracellular (reversible)
   H+ [cytosol] + Histidyl-Lysyl-Glutamate [cytosol] -> H+ [extracellular] + Histidyl-Lysyl-Glutamate [extracellular]
   Genes: SLC15A1 or SLC15A2

7038. Transport of HisLysIle, Extracellular
   H+ [extracellular] + Histidyl-Lysyl-Isoleucine [extracellular] -> H+ [cytosol] + Histidyl-Lysyl-Isoleucine [cytosol]
   Genes: SLC15A1 or SLC15A2

7039. Transport of HisLysIle, Extracellular (reversible)
   H+ [cytosol] + Histidyl-Lysyl-Isoleucine [cytosol] -> H+ [extracellular] + Histidyl-Lysyl-Isoleucine [extracellular]
   Genes: SLC15A1 or SLC15A2

7040. Transport of HisLysThr, Extracellular
   H+ [extracellular] + Histidyl-Lysyl-Threonine [extracellular] -> H+ [cytosol] + Histidyl-Lysyl-Threonine [cytosol]
   Genes: SLC15A1 or SLC15A2

7041. Transport of HisLysThr, Extracellular (reversible)
   H+ [cytosol] + Histidyl-Lysyl-Threonine [cytosol] -> H+ [extracellular] + Histidyl-Lysyl-Threonine [extracellular]
   Genes: SLC15A1 or SLC15A2

7042. Transport of HisLysVal, Extracellular
   H+ [extracellular] + Histidyl-Lysyl-Valine [extracellular] -> H+ [cytosol] + Histidyl-Lysyl-Valine [cytosol]
   Genes: SLC15A1 or SLC15A2

7043. Transport of HisLysVal, Extracellular (reversible)
   H+ [cytosol] + Histidyl-Lysyl-Valine [cytosol] -> H+ [extracellular] + Histidyl-Lysyl-Valine [extracellular]
   Genes: SLC15A1 or SLC15A2

7044. Transport of HisMet, Extracellular
   H+ [extracellular] + Histidyl-Methionine [extracellular] -> H+ [cytosol] + Histidyl-Methionine [cytosol]
   Genes: SLC15A1 or SLC15A2

7045. Transport of HisMet, Extracellular (reversible)
   H+ [cytosol] + Histidyl-Methionine [cytosol] -> H+ [extracellular] + Histidyl-Methionine [extracellular]
   Genes: SLC15A1 or SLC15A2

7046. Transport of HisMetGln, Extracellular
   H+ [extracellular] + Histidyl-Methionyl-Glutamine [extracellular] -> H+ [cytosol] + Histidyl-Methionyl-Glutamine [cytosol]
   Genes: SLC15A1 or SLC15A2

7047. Transport of HisMetGln, Extracellular (reversible)
   H+ [cytosol] + Histidyl-Methionyl-Glutamine [cytosol] -> H+ [extracellular] + Histidyl-Methionyl-Glutamine [extracellular]
   Genes: SLC15A1 or SLC15A2

7048. Transport of HisPheArg, Extracellular
   H+ [extracellular] + Histidyl-Phenylalanyl-Arginine [extracellular] -> H+ [cytosol] + Histidyl-Phenylalanyl-Arginine [cytosol]
   Genes: SLC15A1 or SLC15A2

7049. Transport of HisPheArg, Extracellular (reversible)
   H+ [cytosol] + Histidyl-Phenylalanyl-Arginine [cytosol] -> H+ [extracellular] + Histidyl-Phenylalanyl-Arginine [extracellular]
   Genes: SLC15A1 or SLC15A2

7050. Transport of HisProLys, Extracellular
   H+ [extracellular] + Histidyl-Prolyl-Lysine [extracellular] -> H+ [cytosol] + Histidyl-Prolyl-Lysine [cytosol]
   Genes: SLC15A1 or SLC15A2

7051. Transport of HisProLys, Extracellular (reversible)
   H+ [cytosol] + Histidyl-Prolyl-Lysine [cytosol] -> H+ [extracellular] + Histidyl-Prolyl-Lysine [extracellular]
   Genes: SLC15A1 or SLC15A2

7052. Transport of HisTrpHis, Extracellular
   H+ [extracellular] + Histidyl-Tryptophanyl-Histidine [extracellular] -> H+ [cytosol] + Histidyl-Tryptophanyl-Histidine [cytosol]
   Genes: SLC15A1 or SLC15A2

7053. Transport of HisTrpHis, Extracellular (reversible)
   H+ [cytosol] + Histidyl-Tryptophanyl-Histidine [cytosol] -> H+ [extracellular] + Histidyl-Tryptophanyl-Histidine [extracellular]
   Genes: SLC15A1 or SLC15A2

7054. Transport of IleArgIle, Extracellular
   H+ [extracellular] + Isoleucyl-Arginyl-Isoleucine [extracellular] -> H+ [cytosol] + Isoleucyl-Arginyl-Isoleucine [cytosol]
   Genes: SLC15A1 or SLC15A2

7055. Transport of IleArgIle, Extracellular (reversible)
   H+ [cytosol] + Isoleucyl-Arginyl-Isoleucine [cytosol] -> H+ [extracellular] + Isoleucyl-Arginyl-Isoleucine [extracellular]
   Genes: SLC15A1 or SLC15A2

7056. Transport of IleAsnHis, Extracellular
   H+ [extracellular] + Isoleucyl-Asparaginyl-Histidine [extracellular] -> H+ [cytosol] + Isoleucyl-Asparaginyl-Histidine [cytosol]
   Genes: SLC15A1 or SLC15A2

7057. Transport of IleAsnHis, Extracellular (reversible)
   H+ [cytosol] + Isoleucyl-Asparaginyl-Histidine [cytosol] -> H+ [extracellular] + Isoleucyl-Asparaginyl-Histidine [extracellular]
   Genes: SLC15A1 or SLC15A2

7058. Transport of IleAsp, Extracellular
   H+ [extracellular] + Isolecyl-Aspartate [extracellular] -> H+ [cytosol] + Isolecyl-Aspartate [cytosol]
   Genes: SLC15A1 or SLC15A2

7059. Transport of IleAsp, Extracellular (reversible)
   H+ [cytosol] + Isolecyl-Aspartate [cytosol] -> H+ [extracellular] + Isolecyl-Aspartate [extracellular]
   Genes: SLC15A1 or SLC15A2

7060. Transport of IleGlnGlu, Extracellular
   H+ [extracellular] + Isolecyl-Glutaminyl-Glutamate [extracellular] -> H+ [cytosol] + Isolecyl-Glutaminyl-Glutamate [cytosol]
   Genes: SLC15A1 or SLC15A2

7061. Transport of IleGlnGlu, Extracellular (reversible)
   H+ [cytosol] + Isolecyl-Glutaminyl-Glutamate [cytosol] -> H+ [extracellular] + Isolecyl-Glutaminyl-Glutamate [extracellular]
   Genes: SLC15A1 or SLC15A2

7062. Transport of IleGlyArg, Extracellular
   H+ [extracellular] + Isolecyl-Glycyl-Arginine [extracellular] -> H+ [cytosol] + Isolecyl-Glycyl-Arginine [cytosol]
   Genes: SLC15A1 or SLC15A2

7063. Transport of IleGlyArg, Extracellular (reversible)
   H+ [cytosol] + Isolecyl-Glycyl-Arginine [cytosol] -> H+ [extracellular] + Isolecyl-Glycyl-Arginine [extracellular]
   Genes: SLC15A1 or SLC15A2

7064. Transport of IleProLys, Extracellular
   H+ [extracellular] + Isolecyl-Prolyl-Lysine [extracellular] -> H+ [cytosol] + Isolecyl-Prolyl-Lysine [cytosol]
   Genes: SLC15A1 or SLC15A2

7065. Transport of IleProLys, Extracellular (reversible)
   H+ [cytosol] + Isolecyl-Prolyl-Lysine [cytosol] -> H+ [extracellular] + Isolecyl-Prolyl-Lysine [extracellular]
   Genes: SLC15A1 or SLC15A2

7066. Transport of IleSerArg, Extracellular
   H+ [extracellular] + Isolecyl-Seryl-Arginine [extracellular] -> H+ [cytosol] + Isolecyl-Seryl-Arginine [cytosol]
   Genes: SLC15A1 or SLC15A2

7067. Transport of IleSerArg, Extracellular (reversible)
   H+ [cytosol] + Isolecyl-Seryl-Arginine [cytosol] -> H+ [extracellular] + Isolecyl-Seryl-Arginine [extracellular]
   Genes: SLC15A1 or SLC15A2

7068. Transport of IleTrptyr, Extracellular
   H+ [extracellular] + Isolecyl-Tryptophanyl-Tyrosine [extracellular] -> H+ [cytosol] + Isolecyl-Tryptophanyl-Tyrosine [cytosol]
   Genes: SLC15A1 or SLC15A2

7069. Transport of IleTrptyr, Extracellular (reversible)
   H+ [cytosol] + Isolecyl-Tryptophanyl-Tyrosine [cytosol] -> H+ [extracellular] + Isolecyl-Tryptophanyl-Tyrosine [extracellular]
   Genes: SLC15A1 or SLC15A2

7070. Transport of LeuAlaArg, Extracellular
   H+ [extracellular] + Leucyl-Alanyl-Arginine [extracellular] -> H+ [cytosol] + Leucyl-Alanyl-Arginine [cytosol]
   Genes: SLC15A1 or SLC15A2

7071. Transport of LeuAlaArg, Extracellular (reversible)
   H+ [cytosol] + Leucyl-Alanyl-Arginine [cytosol] -> H+ [extracellular] + Leucyl-Alanyl-Arginine [extracellular]
   Genes: SLC15A1 or SLC15A2

7072. Transport of LeuAsnAsp, Extracellular
   H+ [extracellular] + Leucyl-Asparaginyl-Aspartate [extracellular] -> H+ [cytosol] + Leucyl-Asparaginyl-Aspartate [cytosol]
   Genes: SLC15A1 or SLC15A2

7073. Transport of LeuAsnAsp, Extracellular (reversible)
   H+ [cytosol] + Leucyl-Asparaginyl-Aspartate [cytosol] -> H+ [extracellular] + Leucyl-Asparaginyl-Aspartate [extracellular]
   Genes: SLC15A1 or SLC15A2

7074. Transport of LeuAspLys, Extracellular
   H+ [extracellular] + Leucyl-Aspartyl-Lysine [extracellular] -> H+ [cytosol] + Leucyl-Aspartyl-Lysine [cytosol]
   Genes: SLC15A1 or SLC15A2

7075. Transport of LeuAspLys, Extracellular (reversible)
   H+ [cytosol] + Leucyl-Aspartyl-Lysine [cytosol] -> H+ [extracellular] + Leucyl-Aspartyl-Lysine [extracellular]
   Genes: SLC15A1 or SLC15A2

7076. Transport of LeuLeuTrp, Extracellular
   H+ [extracellular] + Leucyl-Leucyl-Tryptophan [extracellular] -> H+ [cytosol] + Leucyl-Leucyl-Tryptophan [cytosol]
   Genes: SLC15A1 or SLC15A2

7077. Transport of LeuLeuTrp, Extracellular (reversible)
   H+ [cytosol] + Leucyl-Leucyl-Tryptophan [cytosol] -> H+ [extracellular] + Leucyl-Leucyl-Tryptophan [extracellular]
   Genes: SLC15A1 or SLC15A2

7078. Transport of LeuPro, Extracellular
   H+ [extracellular] + Leucyl-Proline [extracellular] -> H+ [cytosol] + Leucyl-Proline [cytosol]
   Genes: SLC15A1 or SLC15A2

7079. Transport of LeuPro, Extracellular (reversible)
   H+ [cytosol] + Leucyl-Proline [cytosol] -> H+ [extracellular] + Leucyl-Proline [extracellular]
   Genes: SLC15A1 or SLC15A2

7080. Transport of LeuProArg, Extracellular
   H+ [extracellular] + Leucyl-Prolyl-Arginine [extracellular] -> H+ [cytosol] + Leucyl-Prolyl-Arginine [cytosol]
   Genes: SLC15A1 or SLC15A2

7081. Transport of LeuProArg, Extracellular (reversible)
   H+ [cytosol] + Leucyl-Prolyl-Arginine [cytosol] -> H+ [extracellular] + Leucyl-Prolyl-Arginine [extracellular]
   Genes: SLC15A1 or SLC15A2

7082. Transport of LeuSerTrp, Extracellular
   H+ [extracellular] + Leucyl-Seryl-Tryptophan [extracellular] -> H+ [cytosol] + Leucyl-Seryl-Tryptophan [cytosol]
   Genes: SLC15A1 or SLC15A2

7083. Transport of LeuSerTrp, Extracellular (reversible)
   H+ [cytosol] + Leucyl-Seryl-Tryptophan [cytosol] -> H+ [extracellular] + Leucyl-Seryl-Tryptophan [extracellular]
   Genes: SLC15A1 or SLC15A2

7084. Transport of LeuTrp, Extracellular
   H+ [extracellular] + Leucyl-Tryptophan [extracellular] -> H+ [cytosol] + Leucyl-Tryptophan [cytosol]
   Genes: SLC15A1 or SLC15A2

7085. Transport of LeuTrp, Extracellular (reversible)
   H+ [cytosol] + Leucyl-Tryptophan [cytosol] -> H+ [extracellular] + Leucyl-Tryptophan [extracellular]
   Genes: SLC15A1 or SLC15A2

7086. Transport of LeuTrpArg, Extracellular
   H+ [extracellular] + Leucyl-Tryptophanyl-Arginine [extracellular] -> H+ [cytosol] + Leucyl-Tryptophanyl-Arginine [cytosol]
   Genes: SLC15A1 or SLC15A2

7087. Transport of LeuTrpArg, Extracellular (reversible)
   H+ [cytosol] + Leucyl-Tryptophanyl-Arginine [cytosol] -> H+ [extracellular] + Leucyl-Tryptophanyl-Arginine [extracellular]
   Genes: SLC15A1 or SLC15A2

7088. Transport of Leutyrtyr, Extracellular
   H+ [extracellular] + Leucyl-Tyrosyl-Tyrosine [extracellular] -> H+ [cytosol] + Leucyl-Tyrosyl-Tyrosine [cytosol]
   Genes: SLC15A1 or SLC15A2

7089. Transport of Leutyrtyr, Extracellular (reversible)
   H+ [cytosol] + Leucyl-Tyrosyl-Tyrosine [cytosol] -> H+ [extracellular] + Leucyl-Tyrosyl-Tyrosine [extracellular]
   Genes: SLC15A1 or SLC15A2

7090. Transport of LeuVal, Extracellular
   H+ [extracellular] + Leucyl-Valine [extracellular] -> H+ [cytosol] + Leucyl-Valine [cytosol]
   Genes: SLC15A1 or SLC15A2

7091. Transport of LeuVal, Extracellular (reversible)
   H+ [cytosol] + Leucyl-Valine [cytosol] -> H+ [extracellular] + Leucyl-Valine [extracellular]
   Genes: SLC15A1 or SLC15A2

7092. Transport of LysArgLeu, Extracellular
   H+ [extracellular] + Lysyl-Arginyl-Leucine [extracellular] -> H+ [cytosol] + Lysyl-Arginyl-Leucine [cytosol]
   Genes: SLC15A1 or SLC15A2

7093. Transport of LysArgLeu, Extracellular (reversible)
   H+ [cytosol] + Lysyl-Arginyl-Leucine [cytosol] -> H+ [extracellular] + Lysyl-Arginyl-Leucine [extracellular]
   Genes: SLC15A1 or SLC15A2

7094. Transport of LysCysHis, Extracellular
   H+ [extracellular] + Lysyl-Cysteinyl-Histidine [extracellular] -> H+ [cytosol] + Lysyl-Cysteinyl-Histidine [cytosol]
   Genes: SLC15A1 or SLC15A2

7095. Transport of LysCysHis, Extracellular (reversible)
   H+ [cytosol] + Lysyl-Cysteinyl-Histidine [cytosol] -> H+ [extracellular] + Lysyl-Cysteinyl-Histidine [extracellular]
   Genes: SLC15A1 or SLC15A2

7096. Transport of LysGlnPhe, Extracellular
   H+ [extracellular] + Lysyl-Glutaminyl-Phenylalanine [extracellular] -> H+ [cytosol] + Lysyl-Glutaminyl-Phenylalanine [cytosol]
   Genes: SLC15A1 or SLC15A2

7097. Transport of LysGlnPhe, Extracellular (reversible)
   H+ [cytosol] + Lysyl-Glutaminyl-Phenylalanine [cytosol] -> H+ [extracellular] + Lysyl-Glutaminyl-Phenylalanine [extracellular]
   Genes: SLC15A1 or SLC15A2

7098. Transport of LysGluGlu, Extracellular
   H+ [extracellular] + Lysyl-Glutamyl-Glutamate [extracellular] -> H+ [cytosol] + Lysyl-Glutamyl-Glutamate [cytosol]
   Genes: SLC15A1 or SLC15A2

7099. Transport of LysGluGlu, Extracellular (reversible)
   H+ [cytosol] + Lysyl-Glutamyl-Glutamate [cytosol] -> H+ [extracellular] + Lysyl-Glutamyl-Glutamate [extracellular]
   Genes: SLC15A1 or SLC15A2

7100. Transport of LysLysLys, Extracellular
   H+ [extracellular] + Lysyl-Lysyl-Lysine [extracellular] -> H+ [cytosol] + Lysyl-Lysyl-Lysine [cytosol]
   Genes: SLC15A1 or SLC15A2

7101. Transport of LysLysLys, Extracellular (reversible)
   H+ [cytosol] + Lysyl-Lysyl-Lysine [cytosol] -> H+ [extracellular] + Lysyl-Lysyl-Lysine [extracellular]
   Genes: SLC15A1 or SLC15A2

7102. Transport of LysPheIle, Extracellular
   H+ [extracellular] + Lysyl-Phenylalanyl-Isoleucine [extracellular] -> H+ [cytosol] + Lysyl-Phenylalanyl-Isoleucine [cytosol]
   Genes: SLC15A1 or SLC15A2

7103. Transport of LysPheIle, Extracellular (reversible)
   H+ [cytosol] + Lysyl-Phenylalanyl-Isoleucine [cytosol] -> H+ [extracellular] + Lysyl-Phenylalanyl-Isoleucine [extracellular]
   Genes: SLC15A1 or SLC15A2

7104. Transport of LysTrpArg, Extracellular
   H+ [extracellular] + Lysyl-Tryptophanyl-Arginine [extracellular] -> H+ [cytosol] + Lysyl-Tryptophanyl-Arginine [cytosol]
   Genes: SLC15A1 or SLC15A2

7105. Transport of LysTrpArg, Extracellular (reversible)
   H+ [cytosol] + Lysyl-Tryptophanyl-Arginine [cytosol] -> H+ [extracellular] + Lysyl-Tryptophanyl-Arginine [extracellular]
   Genes: SLC15A1 or SLC15A2

7106. Transport of LystyrIle, Extracellular
   H+ [extracellular] + Lysyl-Tyrosyl-Isoleucine [extracellular] -> H+ [cytosol] + Lysyl-Tyrosyl-Isoleucine [cytosol]
   Genes: SLC15A1 or SLC15A2

7107. Transport of LystyrIle, Extracellular (reversible)
   H+ [cytosol] + Lysyl-Tyrosyl-Isoleucine [cytosol] -> H+ [extracellular] + Lysyl-Tyrosyl-Isoleucine [extracellular]
   Genes: SLC15A1 or SLC15A2

7108. Transport of LysValPhe, Extracellular
   H+ [extracellular] + Lysyl-Valyl-Phenylalanine [extracellular] -> H+ [cytosol] + Lysyl-Valyl-Phenylalanine [cytosol]
   Genes: SLC15A1 or SLC15A2

7109. Transport of LysValPhe, Extracellular (reversible)
   H+ [cytosol] + Lysyl-Valyl-Phenylalanine [cytosol] -> H+ [extracellular] + Lysyl-Valyl-Phenylalanine [extracellular]
   Genes: SLC15A1 or SLC15A2

7110. Transport of LysValTrp, Extracellular
   H+ [extracellular] + Lysyl-Valyl-Tryptophan [extracellular] -> H+ [cytosol] + Lysyl-Valyl-Tryptophan [cytosol]
   Genes: SLC15A1 or SLC15A2

7111. Transport of LysValTrp, Extracellular (reversible)
   H+ [cytosol] + Lysyl-Valyl-Tryptophan [cytosol] -> H+ [extracellular] + Lysyl-Valyl-Tryptophan [extracellular]
   Genes: SLC15A1 or SLC15A2

7112. Transport of MetArgLeu, Extracellular
   H+ [extracellular] + Methionyl-Arginyl-Leucine [extracellular] -> H+ [cytosol] + Methionyl-Arginyl-Leucine [cytosol]
   Genes: SLC15A1 or SLC15A2

7113. Transport of MetArgLeu, Extracellular (reversible)
   H+ [cytosol] + Methionyl-Arginyl-Leucine [cytosol] -> H+ [extracellular] + Methionyl-Arginyl-Leucine [extracellular]
   Genes: SLC15A1 or SLC15A2

7114. Transport of MetAsntyr, Extracellular
   H+ [extracellular] + Methionyl-Asparaginyl-Tyrosine [extracellular] -> H+ [cytosol] + Methionyl-Asparaginyl-Tyrosine [cytosol]
   Genes: SLC15A1 or SLC15A2

7115. Transport of MetAsntyr, Extracellular (reversible)
   H+ [cytosol] + Methionyl-Asparaginyl-Tyrosine [cytosol] -> H+ [extracellular] + Methionyl-Asparaginyl-Tyrosine [extracellular]
   Genes: SLC15A1 or SLC15A2

7116. Transport of MetGlntyr, Extracellular
   H+ [extracellular] + Methionyl-Glutaminyl-Tyrosine [extracellular] -> H+ [cytosol] + Methionyl-Glutaminyl-Tyrosine [cytosol]
   Genes: SLC15A1 or SLC15A2

7117. Transport of MetGlntyr, Extracellular (reversible)
   H+ [cytosol] + Methionyl-Glutaminyl-Tyrosine [cytosol] -> H+ [extracellular] + Methionyl-Glutaminyl-Tyrosine [extracellular]
   Genes: SLC15A1 or SLC15A2

7118. Transport of MetGlyArg, Extracellular
   H+ [extracellular] + Methionyl-Glycyl-Arginine [extracellular] -> H+ [cytosol] + Methionyl-Glycyl-Arginine [cytosol]
   Genes: SLC15A1 or SLC15A2

7119. Transport of MetGlyArg, Extracellular (reversible)
   H+ [cytosol] + Methionyl-Glycyl-Arginine [cytosol] -> H+ [extracellular] + Methionyl-Glycyl-Arginine [extracellular]
   Genes: SLC15A1 or SLC15A2

7120. Transport of MetHisLys, Extracellular
   H+ [extracellular] + Methionyl-Histidyl-Lysine [extracellular] -> H+ [cytosol] + Methionyl-Histidyl-Lysine [cytosol]
   Genes: SLC15A1 or SLC15A2

7121. Transport of MetHisLys, Extracellular (reversible)
   H+ [cytosol] + Methionyl-Histidyl-Lysine [cytosol] -> H+ [extracellular] + Methionyl-Histidyl-Lysine [extracellular]
   Genes: SLC15A1 or SLC15A2

7122. Transport of MetMetIle, Extracellular
   H+ [extracellular] + Methionyl-Methionyl-Isoleucine [extracellular] -> H+ [cytosol] + Methionyl-Methionyl-Isoleucine [cytosol]
   Genes: SLC15A1 or SLC15A2

7123. Transport of MetMetIle, Extracellular (reversible)
   H+ [cytosol] + Methionyl-Methionyl-Isoleucine [cytosol] -> H+ [extracellular] + Methionyl-Methionyl-Isoleucine [extracellular]
   Genes: SLC15A1 or SLC15A2

7124. Transport of MetPheArg, Extracellular
   H+ [extracellular] + Methionyl-Phenylalanyl-Arginine [extracellular] -> H+ [cytosol] + Methionyl-Phenylalanyl-Arginine [cytosol]
   Genes: SLC15A1 or SLC15A2

7125. Transport of MetPheArg, Extracellular (reversible)
   H+ [cytosol] + Methionyl-Phenylalanyl-Arginine [cytosol] -> H+ [extracellular] + Methionyl-Phenylalanyl-Arginine [extracellular]
   Genes: SLC15A1 or SLC15A2

7126. Transport of MetTrpPhe, Extracellular
   H+ [extracellular] + Methionyl-Tryptophanyl-Phenylalanine [extracellular] -> H+ [cytosol] + Methionyl-Tryptophanyl-Phenylalanine [cytosol]
   Genes: SLC15A1 or SLC15A2

7127. Transport of MetTrpPhe, Extracellular (reversible)
   H+ [cytosol] + Methionyl-Tryptophanyl-Phenylalanine [cytosol] -> H+ [extracellular] + Methionyl-Tryptophanyl-Phenylalanine [extracellular]
   Genes: SLC15A1 or SLC15A2

7128. Transport of PheAsnMet, Extracellular
   H+ [extracellular] + Phenylalanyl-Asparaginyl-Methionine [extracellular] -> H+ [cytosol] + Phenylalanyl-Asparaginyl-Methionine [cytosol]
   Genes: SLC15A1 or SLC15A2

7129. Transport of PheAsnMet, Extracellular (reversible)
   H+ [cytosol] + Phenylalanyl-Asparaginyl-Methionine [cytosol] -> H+ [extracellular] + Phenylalanyl-Asparaginyl-Methionine [extracellular]
   Genes: SLC15A1 or SLC15A2

7130. Transport of PheAsp, Extracellular
   H+ [extracellular] + Phenylalanyl-Aspartate [extracellular] -> H+ [cytosol] + Phenylalanyl-Aspartate [cytosol]
   Genes: SLC15A1 or SLC15A2

7131. Transport of PheAsp, Extracellular (reversible)
   H+ [cytosol] + Phenylalanyl-Aspartate [cytosol] -> H+ [extracellular] + Phenylalanyl-Aspartate [extracellular]
   Genes: SLC15A1 or SLC15A2

7132. Transport of PheGlnPhe, Extracellular
   H+ [extracellular] + Phenylalanyl-Glutaminyl-Phenylalanine [extracellular] -> H+ [cytosol] + Phenylalanyl-Glutaminyl-Phenylalanine [cytosol]
   Genes: SLC15A1 or SLC15A2

7133. Transport of PheGlnPhe, Extracellular (reversible)
   H+ [cytosol] + Phenylalanyl-Glutaminyl-Phenylalanine [cytosol] -> H+ [extracellular] + Phenylalanyl-Glutaminyl-Phenylalanine [extracellular]
   Genes: SLC15A1 or SLC15A2

7134. Transport of PheLeu, Extracellular
   H+ [extracellular] + Phenylalanyl-Leucine [extracellular] -> H+ [cytosol] + Phenylalanyl-Leucine [cytosol]
   Genes: SLC15A1 or SLC15A2

7135. Transport of PheLeu, Extracellular (reversible)
   H+ [cytosol] + Phenylalanyl-Leucine [cytosol] -> H+ [extracellular] + Phenylalanyl-Leucine [extracellular]
   Genes: SLC15A1 or SLC15A2

7136. Transport of PheLeuAsp, Extracellular
   H+ [extracellular] + Phenylalanyl-Leucyl-Aspartate [extracellular] -> H+ [cytosol] + Phenylalanyl-Leucyl-Aspartate [cytosol]
   Genes: SLC15A1 or SLC15A2

7137. Transport of PheLeuAsp, Extracellular (reversible)
   H+ [cytosol] + Phenylalanyl-Leucyl-Aspartate [cytosol] -> H+ [extracellular] + Phenylalanyl-Leucyl-Aspartate [extracellular]
   Genes: SLC15A1 or SLC15A2

7138. Transport of PheLeuHis, Extracellular
   H+ [extracellular] + Phenylalanyl-Leucyl-Histidine [extracellular] -> H+ [cytosol] + Phenylalanyl-Leucyl-Histidine [cytosol]
   Genes: SLC15A1 or SLC15A2

7139. Transport of PheLeuHis, Extracellular (reversible)
   H+ [cytosol] + Phenylalanyl-Leucyl-Histidine [cytosol] -> H+ [extracellular] + Phenylalanyl-Leucyl-Histidine [extracellular]
   Genes: SLC15A1 or SLC15A2

7140. Transport of PheLysAla, Extracellular
   H+ [extracellular] + Phenylalanyl-Lysyl-Alanine [extracellular] -> H+ [cytosol] + Phenylalanyl-Lysyl-Alanine [cytosol]
   Genes: SLC15A1 or SLC15A2

7141. Transport of PheLysAla, Extracellular (reversible)
   H+ [cytosol] + Phenylalanyl-Lysyl-Alanine [cytosol] -> H+ [extracellular] + Phenylalanyl-Lysyl-Alanine [extracellular]
   Genes: SLC15A1 or SLC15A2

7142. Transport of PheLysPro, Extracellular
   H+ [extracellular] + Phenylalanyl-Lysyl-Proline [extracellular] -> H+ [cytosol] + Phenylalanyl-Lysyl-Proline [cytosol]
   Genes: SLC15A1 or SLC15A2

7143. Transport of PheLysPro, Extracellular (reversible)
   H+ [cytosol] + Phenylalanyl-Lysyl-Proline [cytosol] -> H+ [extracellular] + Phenylalanyl-Lysyl-Proline [extracellular]
   Genes: SLC15A1 or SLC15A2

7144. Transport of PhePhe, Extracellular
   H+ [extracellular] + Phenylalanyl-Phenylalanine [extracellular] -> H+ [cytosol] + Phenylalanyl-Phenylalanine [cytosol]
   Genes: SLC15A1 or SLC15A2

7145. Transport of PhePhe, Extracellular (reversible)
   H+ [cytosol] + Phenylalanyl-Phenylalanine [cytosol] -> H+ [extracellular] + Phenylalanyl-Phenylalanine [extracellular]
   Genes: SLC15A1 or SLC15A2

7146. Transport of PhePheAsn, Extracellular
   H+ [extracellular] + Phenylalanyl-Phenylalaninyl-Asparagine [extracellular] -> H+ [cytosol] + Phenylalanyl-Phenylalaninyl-Asparagine [cytosol]
   Genes: SLC15A1 or SLC15A2

7147. Transport of PhePheAsn, Extracellular (reversible)
   H+ [cytosol] + Phenylalanyl-Phenylalaninyl-Asparagine [cytosol] -> H+ [extracellular] + Phenylalanyl-Phenylalaninyl-Asparagine [extracellular]
   Genes: SLC15A1 or SLC15A2

7148. Transport of PhePheThr, Extracellular
   H+ [extracellular] + Phenylalanyl-Phenylalaninyl-Threonine [extracellular] -> H+ [cytosol] + Phenylalanyl-Phenylalaninyl-Threonine [cytosol]
   Genes: SLC15A1 or SLC15A2

7149. Transport of PhePheThr, Extracellular (reversible)
   H+ [cytosol] + Phenylalanyl-Phenylalaninyl-Threonine [cytosol] -> H+ [extracellular] + Phenylalanyl-Phenylalaninyl-Threonine [extracellular]
   Genes: SLC15A1 or SLC15A2

7150. Transport of PheProArg, Extracellular
   H+ [extracellular] + Phenylalanyl-Prolyl-Arginine [extracellular] -> H+ [cytosol] + Phenylalanyl-Prolyl-Arginine [cytosol]
   Genes: SLC15A1 or SLC15A2

7151. Transport of PheProArg, Extracellular (reversible)
   H+ [cytosol] + Phenylalanyl-Prolyl-Arginine [cytosol] -> H+ [extracellular] + Phenylalanyl-Prolyl-Arginine [extracellular]
   Genes: SLC15A1 or SLC15A2

7152. Transport of PheSerTrp, Extracellular
   H+ [extracellular] + Phenylalanyl-Seryl-Tryptophan [extracellular] -> H+ [cytosol] + Phenylalanyl-Seryl-Tryptophan [cytosol]
   Genes: SLC15A1 or SLC15A2

7153. Transport of PheSerTrp, Extracellular (reversible)
   H+ [cytosol] + Phenylalanyl-Seryl-Tryptophan [cytosol] -> H+ [extracellular] + Phenylalanyl-Seryl-Tryptophan [extracellular]
   Genes: SLC15A1 or SLC15A2

7154. Transport of PheThrLys, Extracellular
   H+ [extracellular] + Phenylalanyl-Threonyl-Lysine [extracellular] -> H+ [cytosol] + Phenylalanyl-Threonyl-Lysine [cytosol]
   Genes: SLC15A1 or SLC15A2

7155. Transport of PheThrLys, Extracellular (reversible)
   H+ [cytosol] + Phenylalanyl-Threonyl-Lysine [cytosol] -> H+ [extracellular] + Phenylalanyl-Threonyl-Lysine [extracellular]
   Genes: SLC15A1 or SLC15A2

7156. Transport of PheTrpLeu, Extracellular
   H+ [extracellular] + Phenylalanyl-Tryptophanyl-Leucine [extracellular] -> H+ [cytosol] + Phenylalanyl-Tryptophanyl-Leucine [cytosol]
   Genes: SLC15A1 or SLC15A2

7157. Transport of PheTrpLeu, Extracellular (reversible)
   H+ [cytosol] + Phenylalanyl-Tryptophanyl-Leucine [cytosol] -> H+ [extracellular] + Phenylalanyl-Tryptophanyl-Leucine [extracellular]
   Genes: SLC15A1 or SLC15A2

7158. Transport of Phetyr, Extracellular
   H+ [extracellular] + Phenylalanyl-Tyrosine [extracellular] -> H+ [cytosol] + Phenylalanyl-Tyrosine [cytosol]
   Genes: SLC15A1 or SLC15A2

7159. Transport of Phetyr, Extracellular (reversible)
   H+ [cytosol] + Phenylalanyl-Tyrosine [cytosol] -> H+ [extracellular] + Phenylalanyl-Tyrosine [extracellular]
   Genes: SLC15A1 or SLC15A2

7160. Transport of PhetyrGln, Extracellular
   H+ [extracellular] + Phenylalanyl-Tyrosinyl-Glutamine [extracellular] -> H+ [cytosol] + Phenylalanyl-Tyrosinyl-Glutamine [cytosol]
   Genes: SLC15A1 or SLC15A2

7161. Transport of PhetyrGln, Extracellular (reversible)
   H+ [cytosol] + Phenylalanyl-Tyrosinyl-Glutamine [cytosol] -> H+ [extracellular] + Phenylalanyl-Tyrosinyl-Glutamine [extracellular]
   Genes: SLC15A1 or SLC15A2

7162. Transport of PhetyrLys, Extracellular
   H+ [extracellular] + Phenylalanyl-Tyrosinyl-Lysine [extracellular] -> H+ [cytosol] + Phenylalanyl-Tyrosinyl-Lysine [cytosol]
   Genes: SLC15A1 or SLC15A2

7163. Transport of PhetyrLys, Extracellular (reversible)
   H+ [cytosol] + Phenylalanyl-Tyrosinyl-Lysine [cytosol] -> H+ [extracellular] + Phenylalanyl-Tyrosinyl-Lysine [extracellular]
   Genes: SLC15A1 or SLC15A2

7164. Transport of ProArgAsp, Extracellular
   H+ [extracellular] + Prolyl-Arginyl-Aspartate [extracellular] -> H+ [cytosol] + Prolyl-Arginyl-Aspartate [cytosol]
   Genes: SLC15A1 or SLC15A2

7165. Transport of ProArgAsp, Extracellular (reversible)
   H+ [cytosol] + Prolyl-Arginyl-Aspartate [cytosol] -> H+ [extracellular] + Prolyl-Arginyl-Aspartate [extracellular]
   Genes: SLC15A1 or SLC15A2

7166. Transport of ProArgCys, Extracellular
   H+ [extracellular] + Prolyl-Arginyl-Cysteine [extracellular] -> H+ [cytosol] + Prolyl-Arginyl-Cysteine [cytosol]
   Genes: SLC15A1 or SLC15A2

7167. Transport of ProArgCys, Extracellular (reversible)
   H+ [cytosol] + Prolyl-Arginyl-Cysteine [cytosol] -> H+ [extracellular] + Prolyl-Arginyl-Cysteine [extracellular]
   Genes: SLC15A1 or SLC15A2

7168. Transport of ProAsnCys, Extracellular
   H+ [extracellular] + Prolyl-Asparaginyl-Cysteine [extracellular] -> H+ [cytosol] + Prolyl-Asparaginyl-Cysteine [cytosol]
   Genes: SLC15A1 or SLC15A2

7169. Transport of ProAsnCys, Extracellular (reversible)
   H+ [cytosol] + Prolyl-Asparaginyl-Cysteine [cytosol] -> H+ [extracellular] + Prolyl-Asparaginyl-Cysteine [extracellular]
   Genes: SLC15A1 or SLC15A2

7170. Transport of ProCys, Extracellular
   H+ [extracellular] + Prolyl-Cysteine [extracellular] -> H+ [cytosol] + Prolyl-Cysteine [cytosol]
   Genes: SLC15A1 or SLC15A2

7171. Transport of ProCys, Extracellular (reversible)
   H+ [cytosol] + Prolyl-Cysteine [cytosol] -> H+ [extracellular] + Prolyl-Cysteine [extracellular]
   Genes: SLC15A1 or SLC15A2

7172. Transport of ProGlnPro, Extracellular
   H+ [extracellular] + Prolyl-Glutaminyl-Proline [extracellular] -> H+ [cytosol] + Prolyl-Glutaminyl-Proline [cytosol]
   Genes: SLC15A1 or SLC15A2

7173. Transport of ProGlnPro, Extracellular (reversible)
   H+ [cytosol] + Prolyl-Glutaminyl-Proline [cytosol] -> H+ [extracellular] + Prolyl-Glutaminyl-Proline [extracellular]
   Genes: SLC15A1 or SLC15A2

7174. Transport of ProGluLys, Extracellular
   H+ [extracellular] + Prolyl-Glutamatsyl-Lysine [extracellular] -> H+ [cytosol] + Prolyl-Glutamatsyl-Lysine [cytosol]
   Genes: SLC15A1 or SLC15A2

7175. Transport of ProGluLys, Extracellular (reversible)
   H+ [cytosol] + Prolyl-Glutamatsyl-Lysine [cytosol] -> H+ [extracellular] + Prolyl-Glutamatsyl-Lysine [extracellular]
   Genes: SLC15A1 or SLC15A2

7176. Transport of ProHis, Extracellular
   H+ [extracellular] + Prolyl-Histidine [extracellular] -> H+ [cytosol] + Prolyl-Histidine [cytosol]
   Genes: SLC15A1 or SLC15A2

7177. Transport of ProHis, Extracellular (reversible)
   H+ [cytosol] + Prolyl-Histidine [cytosol] -> H+ [extracellular] + Prolyl-Histidine [extracellular]
   Genes: SLC15A1 or SLC15A2

7178. Transport of ProHistyr, Extracellular
   H+ [extracellular] + Prolyl-Histidyl-Tyrosine [extracellular] -> H+ [cytosol] + Prolyl-Histidyl-Tyrosine [cytosol]
   Genes: SLC15A1 or SLC15A2

7179. Transport of ProHistyr, Extracellular (reversible)
   H+ [cytosol] + Prolyl-Histidyl-Tyrosine [cytosol] -> H+ [extracellular] + Prolyl-Histidyl-Tyrosine [extracellular]
   Genes: SLC15A1 or SLC15A2

7180. Transport of ProLeuArg, Extracellular
   H+ [extracellular] + Prolyl-Leucyl-Arginine [extracellular] -> H+ [cytosol] + Prolyl-Leucyl-Arginine [cytosol]
   Genes: SLC15A1 or SLC15A2

7181. Transport of ProLeuArg, Extracellular (reversible)
   H+ [cytosol] + Prolyl-Leucyl-Arginine [cytosol] -> H+ [extracellular] + Prolyl-Leucyl-Arginine [extracellular]
   Genes: SLC15A1 or SLC15A2

7182. Transport of ProLysPro, Extracellular
   H+ [extracellular] + Prolyl-Lysyl-Proline [extracellular] -> H+ [cytosol] + Prolyl-Lysyl-Proline [cytosol]
   Genes: SLC15A1 or SLC15A2

7183. Transport of ProLysPro, Extracellular (reversible)
   H+ [cytosol] + Prolyl-Lysyl-Proline [cytosol] -> H+ [extracellular] + Prolyl-Lysyl-Proline [extracellular]
   Genes: SLC15A1 or SLC15A2

7184. Transport of ProPhe, Extracellular
   H+ [extracellular] + Prolyl-Phenylalanine [extracellular] -> H+ [cytosol] + Prolyl-Phenylalanine [cytosol]
   Genes: SLC15A1 or SLC15A2

7185. Transport of ProPhe, Extracellular (reversible)
   H+ [cytosol] + Prolyl-Phenylalanine [cytosol] -> H+ [extracellular] + Prolyl-Phenylalanine [extracellular]
   Genes: SLC15A1 or SLC15A2

7186. Transport of ProProArg, Extracellular
   H+ [extracellular] + Prolyl-Prolyl-Arginine [extracellular] -> H+ [cytosol] + Prolyl-Prolyl-Arginine [cytosol]
   Genes: SLC15A1 or SLC15A2

7187. Transport of ProProArg, Extracellular (reversible)
   H+ [cytosol] + Prolyl-Prolyl-Arginine [cytosol] -> H+ [extracellular] + Prolyl-Prolyl-Arginine [extracellular]
   Genes: SLC15A1 or SLC15A2

7188. Transport of ProProPro, Extracellular
   H+ [extracellular] + Prolyl-Prolyl-Proline [extracellular] -> H+ [cytosol] + Prolyl-Prolyl-Proline [cytosol]
   Genes: SLC15A1 or SLC15A2

7189. Transport of ProProPro, Extracellular (reversible)
   H+ [cytosol] + Prolyl-Prolyl-Proline [cytosol] -> H+ [extracellular] + Prolyl-Prolyl-Proline [extracellular]
   Genes: SLC15A1 or SLC15A2

7190. Transport of ProTrpLys, Extracellular
   H+ [extracellular] + Prolyl-Tryptophanyl-Lysine [extracellular] -> H+ [cytosol] + Prolyl-Tryptophanyl-Lysine [cytosol]
   Genes: SLC15A1 or SLC15A2

7191. Transport of ProTrpLys, Extracellular (reversible)
   H+ [cytosol] + Prolyl-Tryptophanyl-Lysine [cytosol] -> H+ [extracellular] + Prolyl-Tryptophanyl-Lysine [extracellular]
   Genes: SLC15A1 or SLC15A2

7192. Transport of ProTrpThr, Extracellular
   H+ [extracellular] + Prolyl-Tryptophanyl-Threonine [extracellular] -> H+ [cytosol] + Prolyl-Tryptophanyl-Threonine [cytosol]
   Genes: SLC15A1 or SLC15A2

7193. Transport of ProTrpThr, Extracellular (reversible)
   H+ [cytosol] + Prolyl-Tryptophanyl-Threonine [cytosol] -> H+ [extracellular] + Prolyl-Tryptophanyl-Threonine [extracellular]
   Genes: SLC15A1 or SLC15A2

7194. Transport of ProValGln, Extracellular
   H+ [extracellular] + Prolyl-Valyl-Glutamine [extracellular] -> H+ [cytosol] + Prolyl-Valyl-Glutamine [cytosol]
   Genes: SLC15A1 or SLC15A2

7195. Transport of ProValGln, Extracellular (reversible)
   H+ [cytosol] + Prolyl-Valyl-Glutamine [cytosol] -> H+ [extracellular] + Prolyl-Valyl-Glutamine [extracellular]
   Genes: SLC15A1 or SLC15A2

7196. Transport of SerArgAla, Extracellular
   H+ [extracellular] + Seryl-Arginyl-Alanine [extracellular] -> H+ [cytosol] + Seryl-Arginyl-Alanine [cytosol]
   Genes: SLC15A1 or SLC15A2

7197. Transport of SerArgAla, Extracellular (reversible)
   H+ [cytosol] + Seryl-Arginyl-Alanine [cytosol] -> H+ [extracellular] + Seryl-Arginyl-Alanine [extracellular]
   Genes: SLC15A1 or SLC15A2

7198. Transport of SerArgTrp, Extracellular
   H+ [extracellular] + Seryl-Arginyl-Tryptophan [extracellular] -> H+ [cytosol] + Seryl-Arginyl-Tryptophan [cytosol]
   Genes: SLC15A1 or SLC15A2

7199. Transport of SerArgTrp, Extracellular (reversible)
   H+ [cytosol] + Seryl-Arginyl-Tryptophan [cytosol] -> H+ [extracellular] + Seryl-Arginyl-Tryptophan [extracellular]
   Genes: SLC15A1 or SLC15A2

7200. Transport of SerCysArg, Extracellular
   H+ [extracellular] + Seryl-Cysteinyl-Arginine [extracellular] -> H+ [cytosol] + Seryl-Cysteinyl-Arginine [cytosol]
   Genes: SLC15A1 or SLC15A2

7201. Transport of SerCysArg, Extracellular (reversible)
   H+ [cytosol] + Seryl-Cysteinyl-Arginine [cytosol] -> H+ [extracellular] + Seryl-Cysteinyl-Arginine [extracellular]
   Genes: SLC15A1 or SLC15A2

7202. Transport of SerGlyGlu, Extracellular
   H+ [extracellular] + Seryl-Glycyl-Glutamate [extracellular] -> H+ [cytosol] + Seryl-Glycyl-Glutamate [cytosol]
   Genes: SLC15A1 or SLC15A2

7203. Transport of SerGlyGlu, Extracellular (reversible)
   H+ [cytosol] + Seryl-Glycyl-Glutamate [cytosol] -> H+ [extracellular] + Seryl-Glycyl-Glutamate [extracellular]
   Genes: SLC15A1 or SLC15A2

7204. Transport of SerLysHis, Extracellular
   H+ [extracellular] + Seryl-Lysyl-Histidine [extracellular] -> H+ [cytosol] + Seryl-Lysyl-Histidine [cytosol]
   Genes: SLC15A1 or SLC15A2

7205. Transport of SerLysHis, Extracellular (reversible)
   H+ [cytosol] + Seryl-Lysyl-Histidine [cytosol] -> H+ [extracellular] + Seryl-Lysyl-Histidine [extracellular]
   Genes: SLC15A1 or SLC15A2

7206. Transport of SerPheLys, Extracellular
   H+ [extracellular] + Seryl-Phenylalanyl-Lysine [extracellular] -> H+ [cytosol] + Seryl-Phenylalanyl-Lysine [cytosol]
   Genes: SLC15A1 or SLC15A2

7207. Transport of SerPheLys, Extracellular (reversible)
   H+ [cytosol] + Seryl-Phenylalanyl-Lysine [cytosol] -> H+ [extracellular] + Seryl-Phenylalanyl-Lysine [extracellular]
   Genes: SLC15A1 or SLC15A2

7208. Transport of SerTrpHis, Extracellular
   H+ [extracellular] + Seryl-Tryptophanyl-Histidine [extracellular] -> H+ [cytosol] + Seryl-Tryptophanyl-Histidine [cytosol]
   Genes: SLC15A1 or SLC15A2

7209. Transport of SerTrpHis, Extracellular (reversible)
   H+ [cytosol] + Seryl-Tryptophanyl-Histidine [cytosol] -> H+ [extracellular] + Seryl-Tryptophanyl-Histidine [extracellular]
   Genes: SLC15A1 or SLC15A2

7210. Transport of ThrArgtyr, Extracellular
   H+ [extracellular] + Threonyl-Arginyl-Tyrosine [extracellular] -> H+ [cytosol] + Threonyl-Arginyl-Tyrosine [cytosol]
   Genes: SLC15A1 or SLC15A2

7211. Transport of ThrArgtyr, Extracellular (reversible)
   H+ [cytosol] + Threonyl-Arginyl-Tyrosine [cytosol] -> H+ [extracellular] + Threonyl-Arginyl-Tyrosine [extracellular]
   Genes: SLC15A1 or SLC15A2